Organism: Acidaminococcus intestini RyC-MR95, genome GCF_000230275.1 (Negativicutes); 39 of 67 orthologous groups of one pathway present.

- DusA, tRNA-dihydrouridine synthase (COG0042; EC 1.3.1.91): ACIN_RS03765 (WP_009016043.1, 321 aa)
  (1) 5,6-dihydrouridine(20) in tRNA + NADP(+) = uridine(20) in tRNA + NADPH + H(+). (2) 5,6-dihydrouridine(20) in tRNA + NAD(+) = uridine(20) in tRNA + NADH + H(+)
- MiaA, tRNA A37 N6-isopentenylltransferase MiaA (COG0324; EC 2.5.1.75): ACIN_RS04440 (WP_009015655.1, 312 aa)
  adenosine(37) in tRNA + dimethylallyl diphosphate = N(6)-dimethylallyladenosine(37) in tRNA + diphosphate
- MiaB, tRNA A37 methylthiotransferase MiaB (COG0621; EC 2.8.4.3): ACIN_RS04420 (WP_009015659.1, 441 aa), ACIN_RS05440 (WP_009016290.1, 442 aa), ACIN_RS07945 (WP_009015925.1, 435 aa)
  N(6)-dimethylallyladenosine(37) in tRNA + (sulfur carrier)-SH + AH2 + 2 S-adenosyl-L-methionine = 2-methylsulfanyl-N(6)-dimethylallyladenosine(37) in tRNA + (sulfur carrier)-H + 5'-deoxyadenosine + L-methionine + A + S-adenosyl-L-homocysteine + 2 H(+)
- TsaB, tRNA A37 threonylcarbamoyladenosine modification protein TsaB (COG1214): ACIN_RS02285 (WP_009014892.1, 230 aa)
- TsaC, tRNA A37 threonylcarbamoyladenosine synthetase subunit TsaC/SUA5/YrdC (COG0009; EC 2.7.7.87): ACIN_RS02620 (WP_014128203.1, 371 aa)
  L-threonine + hydrogencarbonate + ATP = L-threonylcarbamoyladenylate + diphosphate + H2O
- TsaD, tRNA A37 threonylcarbamoyltransferase TsaD (COG0533; EC 2.3.1.234): ACIN_RS02295 (WP_009014890.1, 340 aa), ACIN_RS05250 (WP_009015279.1, 322 aa)
  L-threonylcarbamoyladenylate + adenosine(37) in tRNA = N(6)-L-threonylcarbamoyladenosine(37) in tRNA + AMP + H(+)
- TsaE, tRNA A37 threonylcarbamoyladenosine biosynthesis protein TsaE (COG0802): ACIN_RS02280 (WP_009014893.1, 153 aa)
- TcdA, tRNA A37 threonylcarbamoyladenosine dehydratase (COG1179): ACIN_RS10175 (WP_226828457.1, 227 aa)
- Bud32, tRNA A37 threonylcarbamoyltransferase component Bud32 (COG3642): ACIN_RS04485 (WP_009015647.1, 245 aa)
- TrmB, tRNA G46 N7-methylase TrmB (COG0220; EC 2.1.1.33): ACIN_RS01000 (WP_009015070.1, 212 aa)
  guanosine(46) in tRNA + S-adenosyl-L-methionine = N(7)-methylguanosine(46) in tRNA + S-adenosyl-L-homocysteine
- TrmD, tRNA G37 N-methylase TrmD (COG0336; EC 2.1.1.228): ACIN_RS01920 (WP_014128132.1, 246 aa)
  guanosine(37) in tRNA + S-adenosyl-L-methionine = N(1)-methylguanosine(37) in tRNA + S-adenosyl-L-homocysteine + H(+)
- MnmA, tRNA U34 2-thiouridine synthase MnmA/TrmU, contains the PP-loop ATPase domain (COG0482; EC 2.8.1.13): ACIN_RS00745 (WP_009015736.1, 357 aa)
  S-sulfanyl-L-cysteinyl-[protein] + uridine(34) in tRNA + AH2 + ATP = 2-thiouridine(34) in tRNA + L-cysteinyl-[protein] + A + AMP + diphosphate + H(+)
- MnmE, tRNA U34 5-carboxymethylaminomethyl modifying GTPase MnmE/TrmE (COG0486): ACIN_RS11915 (WP_009015003.1, 455 aa)
- MnmG, tRNA U34 5-carboxymethylaminomethyl modifying enzyme MnmG/GidA (COG0445): ACIN_RS11910 (WP_009015004.1, 626 aa)
- PcnB, tRNA nucleotidyltransferase/poly(A) polymerase (COG0617; EC 2.7.7.72): ACIN_RS01495 (WP_009016072.1, 484 aa)
  a tRNA precursor + 2 CTP + ATP = a tRNA with a 3' CCA end + 3 diphosphate
- QueA, S-adenosylmethionine:tRNA-ribosyltransferase-isomerase (queuine synthetase) (COG0809; EC 2.4.99.17): ACIN_RS03610 (WP_009016304.1, 339 aa)
  7-aminomethyl-7-carbaguanosine(34) in tRNA + S-adenosyl-L-methionine = epoxyqueuosine(34) in tRNA + adenine + L-methionine + 2 H(+)
- QueC, 7-cyano-7-deazaguanine synthase (queuosine biosynthesis) (COG0603; EC 6.3.4.20): ACIN_RS02205 (WP_009014908.1, 233 aa)
  7-carboxy-7-carbaguanine + NH4(+) + 2 ATP = 7-cyano-7-carbaguanine + 2 AMP + 2 diphosphate + 2 H(+)
- QueD, 6-pyruvoyl-tetrahydropterin synthase (COG0720; EC 4.1.2.50): ACIN_RS02210 (WP_014128161.1, 108 aa), ACIN_RS07040 (WP_009016410.1, 120 aa)
  7,8-dihydroneopterin 3'-triphosphate + H2O = 6-carboxy-5,6,7,8-tetrahydropterin + triphosphate + acetaldehyde + 2 H(+)
- QueE, 7-carboxy-7-deazaguanine synthase NrdG/QueE (COG0602; EC:4.3.99.3): ACIN_RS01535 (WP_009016064.1, 177 aa), ACIN_RS02215 (WP_026385731.1, 218 aa), ACIN_RS02650 (WP_016459702.1, 328 aa)
  6-carboxy-5,6,7,8-tetrahydropterin + H(+) = 7-carboxy-7-carbaguanine + NH4(+)
- QueFC, NADPH-dependent 7-cyano-7-deazaguanine reductase QueF, C-terminal domain (COG0780; EC 1.7.1.13): ACIN_RS02200 (WP_009014909.1, 154 aa)
  7-aminomethyl-7-carbaguanine + 2 NADP(+) = 7-cyano-7-carbaguanine + 2 NADPH + 3 H(+)
- Gcd14, tRNA A58 N-methylase Trm61 (COG2519; EC 2.1.1.220): ACIN_RS04435 (WP_226828528.1, 243 aa)
  adenosine(58) in tRNA + S-adenosyl-L-methionine = N(1)-methyladenosine(58) in tRNA + S-adenosyl-L-homocysteine + H(+)
- SpoU, tRNA G18 (ribose-2'-O)-methylase SpoU (COG0566; EC 2.1.1.34): ACIN_RS03945 (WP_009014828.1, 263 aa), ACIN_RS10795 (WP_009015194.1, 249 aa)
  guanosine(18) in tRNA + S-adenosyl-L-methionine = 2'-O-methylguanosine(18) in tRNA + S-adenosyl-L-homocysteine + H(+)
- TadA, tRNA(Arg) A34 adenosine deaminase TadA (COG0590; EC 3.5.4.33): ACIN_RS08750 (WP_009015861.1, 153 aa)
  adenosine(34) in tRNA + H2O + H(+) = inosine(34) in tRNA + NH4(+)
- RluF, tRNA(Tyr)-35 pseudouridylate synthase RluF (COG1187): ACIN_RS05590 (WP_014128477.1, 183 aa), ACIN_RS12845 (WP_014128476.1, 73 aa)
- Tgt, Queuine/archaeosine tRNA-ribosyltransferase (COG0343; EC 2.4.2.29): ACIN_RS03615 (WP_009016305.1, 374 aa)
  7-aminomethyl-7-carbaguanine + guanosine(34) in tRNA = 7-aminomethyl-7-carbaguanosine(34) in tRNA + guanine
- TilS, tRNA(Ile)-lysidine synthase TilS/MesJ or tRNA-C32 2-thiocytidine synthase TtcA (COG0037; EC 6.3.4.19;EC 2.8.1.-): ACIN_RS02370 (WP_014128179.1, 261 aa), ACIN_RS03740 (WP_045172377.1, 350 aa)
  cytidine(34) in tRNA(Ile2) + L-lysine + ATP = lysidine(34) in tRNA(Ile2) + AMP + diphosphate + H(+)
- TmcAL, tRNA(Met) C34-N4-acetylcytidine synthase TmcAL (COG1323; EC 6.3.4.-): ACIN_RS07865 (WP_009015769.1, 402 aa)
- Trm4, tRNA-C34 or C48 C5-methylase Trm4/Trm9 (COG0144; EC:2.1.1.229;EC 2.1.1.-): ACIN_RS01670 (WP_232048568.1, 447 aa)
  5-(carboxymethyl)uridine(34) in tRNA + S-adenosyl-L-methionine = 5-(2-methoxy-2-oxoethyl)uridine(34) in tRNA + S-adenosyl-L-homocysteine
- TrmA, tRNA/tmRNA/rRNA uracil-C5-methylase, TrmA/RlmC/RlmD family (COG2265; EC 2.1.1.35;EC 2.1.1.189;EC 2.1.1.190): ACIN_RS09045 (WP_009014505.1, 460 aa)
  uridine(54) in tRNA + S-adenosyl-L-methionine = 5-methyluridine(54) in tRNA + S-adenosyl-L-homocysteine + H(+); uridine(747) in 23S rRNA + S-adenosyl-L-methionine = 5-methyluridine(747) in 23S rRNA + S-adenosyl-L-homocysteine + H(+); uridine(1939) in 23S rRNA + S-adenosyl-L-methionine = 5-methyluridine(1939) in 23S rRNA + S-adenosyl-L-homocysteine + H(+)
- TrmFO, Folate-dependent tRNA-U54 methylase TrmFO/GidA (COG1206; EC 2.1.1.74): ACIN_RS05620 (WP_009014723.1, 438 aa)
  (1) uridine(54) in tRNA + (6R)-5,10-methylene-5,6,7,8-tetrahydrofolate + NADH + H(+) = 5-methyluridine(54) in tRNA + (6S)-5,6,7,8-tetrahydrofolate + NAD(+). (2) uridine(54) in tRNA + (6R)-5,10-methylene-5,6,7,8-tetrahydrofolate + NADPH + H(+) = 5-methyluridine(54) in tRNA + (6S)-5,6,7,8-tetrahydrofolate + NADP(+)
- Dcm, tRNA-C38 C5-methylase DNMT2/TRDMT1 (COG0270; EC 2.1.1.204): ACIN_RS06295 (WP_014128553.1, 355 aa), ACIN_RS06465 (WP_202945066.1, 504 aa)
  cytidine(38) in tRNA + S-adenosyl-L-methionine = 5-methylcytidine(38) in tRNA + S-adenosyl-L-homocysteine + H(+)
- TapT, tRNA-U47 aminocarboxypropyltransferase TapT (COG1187; EC:2.5.1.25): ACIN_RS05590 (WP_014128477.1, 183 aa), ACIN_RS12845 (WP_014128476.1, 73 aa)
  a uridine in tRNA + S-adenosyl-L-methionine = a 3-[(3S)-3-amino-3-carboxypropyl]uridine in tRNA + S-methyl-5'-thioadenosine + H(+)
- TrmK, tRNA-A22 N1-methylase (COG2384; EC 2.1.1.217): ACIN_RS04490 (WP_009015646.1, 235 aa)
  adenosine(22) in tRNA + S-adenosyl-L-methionine = N(1)-methyladenosine(22) in tRNA + S-adenosyl-L-homocysteine + H(+)
- TrmL, tRNA(Leu) C34 or U34 (ribose-2'-O)-methylase TrmL, contains SPOUT domain (COG0219; EC 2.1.1.207): ACIN_RS07045 (WP_196800415.1, 156 aa)
  (1) cytidine(34) in tRNA + S-adenosyl-L-methionine = 2'-O-methylcytidine(34) in tRNA + S-adenosyl-L-homocysteine + H(+). (2) 5-carboxymethylaminomethyluridine(34) in tRNA(Leu) + S-adenosyl-L-methionine = 5-carboxymethylaminomethyl-2'-O-methyluridine(34) in tRNA(Leu) + S-adenosyl-L-homocysteine + H(+)
- TrmN6, tRNA1(Val) A37 N6-methylase TrmN6 (COG4123; EC 2.1.1.223): ACIN_RS04925 (WP_009015689.1, 242 aa)
  adenosine(37) in tRNA1(Val) + S-adenosyl-L-methionine = N(6)-methyladenosine(37) in tRNA1(Val) + S-adenosyl-L-homocysteine + H(+)
- TrmO, tRNA (Thr-GGU) A37 N6-methylase (COG1720; EC 2.1.1.-): ACIN_RS02135 (WP_009015538.1, 229 aa)
- TruA, tRNA-U38,U39,U40 pseudouridine synthase TruA (COG0101; EC 5.4.99.12): ACIN_RS02065 (WP_009015552.1, 253 aa)
  uridine(38/39/40) in tRNA = pseudouridine(38/39/40) in tRNA
- TruB, tRNA-U55 pseudouridine synthase TruB (COG0130; EC 5.4.99.25): ACIN_RS07645 (WP_009015236.1, 288 aa)
  uridine(55) in tRNA = pseudouridine(55) in tRNA
- Tyw1, Wyosine [tRNA(Phe)-imidazoG37] synthetase (COG0731; EC 4.1.3.44): ACIN_RS03505 (WP_009015957.1, 232 aa)
  N(1)-methylguanosine(37) in tRNA(Phe) + pyruvate + S-adenosyl-L-methionine = 4-demethylwyosine(37) in tRNA(Phe) + 5'-deoxyadenosine + L-methionine + CO2 + H2O
Not found in this genome: MiaE (COG4445), Pcc1 (COG2892), Trm11 (COG1041), MnmC (COG4121), QueG (COG1600), CCA1 (COG1746), Cgi121 (COG1617), Pus10 (COG1258), SEN2 (COG1676), SelU (COG2603), Tan1 (COG1818), Thg1 (COG4021), TiaS (COG1571), TmcA (COG1444), Trl1 (COG5324), Trm5 (COG2520), Trm7 (COG0293), TrmJ (COG0565), CmoB (COG0500), CmoM (COG2227), TrmR (COG4122), TrmY (COG1901), Trm1 (COG1867), Trm10 (COG2419), Trm14 (COG0116), TruD (COG0585), Tyw3 (COG1590),  (COG2117)

Pathway or system: tRNA modification.
